A KEGG organism pathway
Organism: Bombilactobacillus folatiphilus (Prokaryotes > Bacteria > Bacilli > Bombilactobacillus)
The steps and any description are KEGG's general ones. This genome's genes are matched to them by orthology.
Only part of this genome's gene assignments is listed here.

## Reaction sequence 1
1) alpha-D-Glucose => alpha-D-Glucose 6-phosphate. ATP + alpha-D-Glucose <=> ADP + alpha-D-Glucose 6-phosphate (R01786, EC 2.7.1.2). Catalysed by glucokinase: MOO45_02630.
2) alpha-D-Glucose 6-phosphate <=> D-Fructose 6-phosphate (R13199, EC 5.3.1.9). Catalysed by glucose-6-phosphate isomerase: MOO45_02345.
3) D-Fructose 6-phosphate => D-Fructose 1,6-bisphosphate. ATP + D-Fructose 6-phosphate <=> ADP + D-Fructose 1,6-bisphosphate (R00756, EC 2.7.1.11). Catalysed by 6-phosphofructokinase 1: pfkA (MOO45_03745).
4) D-Fructose 1,6-bisphosphate <=> Glycerone phosphate + D-Glyceraldehyde 3-phosphate (R01068, EC 4.1.2.13). Catalysed by fructose-bisphosphate aldolase, class II: MOO45_07475.
5) Glycerone phosphate <=> D-Glyceraldehyde 3-phosphate. D-Glyceraldehyde 3-phosphate <=> Glycerone phosphate (R01015, EC 5.3.1.1). Catalysed by triosephosphate isomerase (TIM): tpiA (MOO45_05520).
6) D-Glyceraldehyde 3-phosphate <=> 3-Phospho-D-glyceroyl phosphate. D-Glyceraldehyde 3-phosphate + Orthophosphate + NAD+ <=> 3-Phospho-D-glyceroyl phosphate + NADH + H+ (R01061, EC 1.2.1.12). Catalysed by glyceraldehyde 3-phosphate dehydrogenase (phosphorylating): gap (MOO45_04070), gap (MOO45_05530).
7) 3-Phospho-D-glyceroyl phosphate <=> 3-Phospho-D-glycerate. ATP + 3-Phospho-D-glycerate <=> ADP + 3-Phospho-D-glyceroyl phosphate (R01512, EC 2.7.2.3). Catalysed by phosphoglycerate kinase: MOO45_05525.
8) 3-Phospho-D-glycerate <=> 2-Phospho-D-glycerate. 2-Phospho-D-glycerate <=> 3-Phospho-D-glycerate (R01518, EC 5.4.2.11). Catalysed by 2,3-bisphosphoglycerate-dependent phosphoglycerate mutase: MOO45_01510, MOO45_07060.
9) 2-Phospho-D-glycerate <=> Phosphoenolpyruvate. 2-Phospho-D-glycerate <=> Phosphoenolpyruvate + H2O (R00658, EC 4.2.1.11). Catalysed by enolase 1/2/3: eno (MOO45_05515).
10) Phosphoenolpyruvate => Pyruvate. ATP + Pyruvate <=> ADP + Phosphoenolpyruvate (R00200, EC 2.7.1.40). Catalysed by pyruvate kinase: pyk (MOO45_03750).

## Reaction sequence 2
1) Pyruvate + Thiamin diphosphate => 2-(alpha-Hydroxyethyl)thiamine diphosphate. Pyruvate + Thiamin diphosphate <=> 2-(alpha-Hydroxyethyl)thiamine diphosphate + CO2 (R00014, EC 1.2.4.1). Catalysed by pyruvate dehydrogenase E1 component subunit alpha: MOO45_03540; pyruvate dehydrogenase E1 component subunit beta: MOO45_03545.
2) 2-(alpha-Hydroxyethyl)thiamine diphosphate + Enzyme N6-(lipoyl)lysine <=> [Dihydrolipoyllysine-residue acetyltransferase] S-acetyldihydrolipoyllysine + Thiamin diphosphate (R03270, EC 1.2.4.1). Catalysed by pyruvate dehydrogenase E1 component subunit alpha: MOO45_03540; pyruvate dehydrogenase E1 component subunit beta: MOO45_03545.
3) [Dihydrolipoyllysine-residue acetyltransferase] S-acetyldihydrolipoyllysine <=> Acetyl-CoA + Enzyme N6-(dihydrolipoyl)lysine. Acetyl-CoA + Enzyme N6-(dihydrolipoyl)lysine <=> CoA + [Dihydrolipoyllysine-residue acetyltransferase] S-acetyldihydrolipoyllysine (R02569, EC 2.3.1.12). Catalysed by pyruvate dehydrogenase E2 component (dihydrolipoyllysine-residue acetyltransferase): MOO45_03550.
* Alternative to steps 1-3: Pyruvate => Acetyl-CoA. Pyruvate + CoA + NAD+ <=> Acetyl-CoA + CO2 + NADH + H+ (R00209, EC 1.2.1.104). Catalysed by pyruvate dehydrogenase E1 component subunit alpha: MOO45_03540; pyruvate dehydrogenase E1 component subunit beta: MOO45_03545; dihydrolipoyl dehydrogenase: lpdA (MOO45_03555); pyruvate dehydrogenase E2 component (dihydrolipoyllysine-residue acetyltransferase): MOO45_03550.
4) Enzyme N6-(dihydrolipoyl)lysine <=> Enzyme N6-(lipoyl)lysine. Enzyme N6-(dihydrolipoyl)lysine + NAD+ <=> Enzyme N6-(lipoyl)lysine + NADH + H+ (R07618, EC 1.8.1.4). Catalysed by dihydrolipoyl dehydrogenase: lpdA.

## Further reactions
* beta-D-Glucose => beta-D-Glucose 6-phosphate. ATP + beta-D-Glucose <=> ADP + beta-D-Glucose 6-phosphate (R01600, EC 2.7.1.2). Catalysed by glucokinase: MOO45_02630.
* alpha-D-Glucose 6-phosphate <=> beta-D-Glucose 6-phosphate (R02739, EC 5.3.1.9). Catalysed by glucose-6-phosphate isomerase: MOO45_02345.
* alpha-D-Glucose 6-phosphate <=> beta-D-Fructose 6-phosphate (R02740, EC 5.3.1.9). Catalysed by glucose-6-phosphate isomerase: MOO45_02345.
* (S)-Lactate <=> Pyruvate. (S)-Lactate + NAD+ <=> Pyruvate + NADH + H+ (R00703, EC 1.1.1.27). Catalysed by L-lactate dehydrogenase: MOO45_01155, MOO45_03660.
* D-Glucose 1-phosphate <=> alpha-D-Glucose 6-phosphate (R00959, EC 5.4.2.2). Catalysed by phosphoglucomutase: MOO45_05630.
* D-Glucose => alpha-D-Glucose 6-phosphate. Protein N(pi)-phospho-L-histidine + D-Glucose <=> Protein histidine + alpha-D-Glucose 6-phosphate (R02738, EC 2.7.1.199). Catalysed by maltose/glucose PTS system EIICB component: malX (MOO45_07230).
* Salicin 6-phosphate => beta-D-Glucose 6-phosphate. Salicin 6-phosphate + H2O <=> Salicyl alcohol + beta-D-Glucose 6-phosphate (R05134, EC 3.2.1.86). Catalysed by 6-phospho-beta-glucosidase: MOO45_00365, MOO45_00890, MOO45_03935, MOO45_06215, MOO45_07305, MOO45_07740.
* Arbutin 6-phosphate => beta-D-Glucose 6-phosphate. Arbutin 6-phosphate + H2O <=> Hydroquinone + beta-D-Glucose 6-phosphate (R05133, EC 3.2.1.86). Catalysed by 6-phospho-beta-glucosidase: MOO45_00365, MOO45_00890, MOO45_03935, MOO45_06215, MOO45_07305, MOO45_07740.

This pathway is Glycolysis / Gluconeogenesis - Bombilactobacillus folatiphilus.
KEGG pathway bfp00010
Class: Metabolism > Carbohydrate metabolism

Glycolysis is the process of converting glucose into pyruvate and generating small amounts of ATP (energy) and NADH (reducing power). It is a central pathway that produces important precursor metabolites: six-carbon compounds of glucose-6P and fructose-6P and three-carbon compounds of glycerone-P, glyceraldehyde-3P, glycerate-3P, phosphoenolpyruvate, and pyruvate. Acetyl-CoA, another important precursor metabolite, is produced by oxidative decarboxylation of pyruvate. When the enzyme genes of this pathway are examined in completely sequenced genomes, the reaction steps of three-carbon compounds from glycerone-P to pyruvate form a conserved core module, which is found in almost all organisms and which sometimes contains operon structures in bacterial genomes. Gluconeogenesis is a synthesis pathway of glucose from noncarbohydrate precursors. It is essentially a reversal of glycolysis with minor variations of alternative paths.

## Modules complete in this genome
* Glycolysis, core module involving three-carbon compounds (M00002)
* Glycolysis (Embden-Meyerhof pathway), glucose => pyruvate (M00001)
* Pyruvate oxidation, pyruvate => acetyl-CoA (M00307)
